Organism: Mycolicibacterium rutilum. Proteins placed by automatic annotation (unreviewed entries).

Sub-pathway: pyridoxal 5'-phosphate from pyridoxine 5'-phosphate
Step 1 of 1: pyridoxal 5'-phosphate synthase (EC 1.4.3.5). Genes: pdxH (SAMN04489835_2368, A0A1H6JW49)
  pyridoxine 5'-phosphate + O2 = pyridoxal 5'-phosphate + H2O2 [RHEA:15149]
  pyridoxamine 5'-phosphate + O2 + H2O = pyridoxal 5'-phosphate + H2O2 + NH4(+) [RHEA:15817]

Pathway: pyridoxal 5'-phosphate salvage (cofactor metabolism) in Mycolicibacterium rutilum.
